EMBL GEMs Chryseobacterium chaponense DSM 23145: Nucleotide Salvage Pathway
Organism: Chryseobacterium chaponense DSM 23145
89 reactions and 37 genes.
The model file names no subsystems; reactions are grouped by the subsystem or pathway that their identifiers have in BiGG, VMH, KEGG or MetaCyc, so a group may be only a fragment of its pathway.

- AMP + ATP ⇌ 2 ADP in the cytosol. Adenylate kinase (EC 2.7.4.3), encoded by WP_076387332.1.
- AMP + GTP ⇌ ADP + GDP in the cytosol. Adentylate kinase (GTP) (EC 2.7.4.4), encoded by WP_076384335.1 or WP_076387332.1.
- 2 ATP + H+ → P1,P4-Bis(5'-adenosyl) tetraphosphate + Diphosphate in the cytosol. Ap4A synthetase (EC 2.7.7), encoded by WP_076388546.1.
- P1,P4-Bis(5'-adenosyl) tetraphosphate + H2O → 2 ADP + 2 H+ in the cytosol. Ap4A hydrolase (EC 3.6.1.41), no gene assigned.
- ATP + H+ + H2O → ITP + Ammonium in the cytosol. ATP amine hydrolysis (spontaneous) (EC 3.5.4.18), spontaneous (no gene).
- AMP + ITP ⇌ ADP + IDP in the cytosol. Adentylate kinase (ITP), encoded by WP_076387332.1.
- H2O + ITP → H+ + IDP + Phosphate in the cytosol. Nucleoside-triphosphatase (ITP) (EC 3.6.1.5), encoded by WP_076387596.1.
- H2O + ITP → H+ + IMP + Diphosphate in the cytosol. Nucleoside triphosphate pyrophosphorylase (itp) (EC 3.6.1.8), encoded by WP_076387558.1 or WP_076387841.1.
- H2O + IMP → Inosine + Phosphate in the cytosol. 5'-nucleotidase (IMP) (EC 3.1.3.5), encoded by WP_076386797.1 or WP_084566413.1.
- Inosine + Phosphate ⇌ Hypoxanthine + Alpha-D-Ribose 1-phosphate in the cytosol. Purine-nucleoside phosphorylase (Inosine) (EC 2.4.2.15), encoded by WP_076385223.1 or WP_076386395.1.
- Hypoxanthine + 5-Phospho-alpha-D-ribose 1-diphosphate → IMP + Diphosphate in the cytosol. Hypoxanthine phosphoribosyltransferase (Hypoxanthine) (EC 2.4.2.8), encoded by WP_076387333.1.
- Deoxyinosine + Phosphate ⇌ 2-Deoxy-D-ribose 1-phosphate + Hypoxanthine in the cytosol. Purine-nucleoside phosphorylase (Deoxyinosine) (EC 2.4.2.4), encoded by WP_076385223.1 or WP_076386395.1.
- Deoxyuridine + Phosphate ⇌ 2-Deoxy-D-ribose 1-phosphate + Uracil in the cytosol. Deoxyuridine phosphorylase (EC 2.4.2.4), encoded by WP_076385223.1 or WP_076386395.1.
- Deoxyadenosine + Phosphate ⇌ 2-Deoxy-D-ribose 1-phosphate + Adenine in the cytosol. Purine-nucleoside phosphorylase (Deoxyadenosine) (EC 2.4.2.1), encoded by WP_076385223.1 or WP_076386395.1.
- Deoxyguanosine + Phosphate ⇌ 2-Deoxy-D-ribose 1-phosphate + Guanine in the cytosol. Purine-nucleoside phosphorylase (Deoxyguanosine) (EC 2.4.2.4), encoded by WP_076385223.1 or WP_076386395.1.
- Phosphate + Thymidine ⇌ 2-Deoxy-D-ribose 1-phosphate + Thymine in the cytosol. Thymidine phosphorylase (EC 2.4.2.4), no gene assigned.
- Guanine + 5-Phospho-alpha-D-ribose 1-diphosphate → GMP + Diphosphate in the cytosol. Guanine phosphoribosyltransferase (EC 2.4.2.8), encoded by WP_076387333.1.
- ATP + GMP ⇌ ADP + GDP in the cytosol. Guanylate kinase (GMP:ATP) (EC 2.7.4.8), encoded by WP_076384335.1.
- GMP + H2O → Guanosine + Phosphate in the cytosol. 5'-nucleotidase (GMP) (EC 3.1.3.5), encoded by WP_076384772.1 or WP_076386797.1 or WP_084566413.1.
- Guanosine + Phosphate ⇌ Guanine + Alpha-D-Ribose 1-phosphate in the cytosol. Purine-nucleoside phosphorylase (Guanosine) (EC 2.4.2.15), encoded by WP_076385223.1 or WP_076386395.1.
- Adenosine + Phosphate ⇌ Adenine + Alpha-D-Ribose 1-phosphate in the cytosol. Purine-nucleoside phosphorylase (Adenosine) (EC 2.4.2.1), encoded by WP_076385223.1 or WP_076386395.1.
- Adenine + 5-Phospho-alpha-D-ribose 1-diphosphate → AMP + Diphosphate in the cytosol. Adenine phosphoribosyltransferase (EC 2.4.2.8), encoded by WP_076386575.1 or WP_076387333.1.
- Phosphate + Xanthosine ⇌ Alpha-D-Ribose 1-phosphate + Xanthine in the cytosol. Purine-nucleoside phosphorylase (Xanthosine) (EC 2.4.2.1), encoded by WP_076385223.1 or WP_076386395.1.
- 5-Phospho-alpha-D-ribose 1-diphosphate + Xanthine → Diphosphate + Xanthosine 5'-phosphate in the cytosol. Xanthine phosphoribosyltransferase (EC 2.4.2.8), encoded by WP_076387333.1.
- H2O + Xanthosine 5'-phosphate → Phosphate + Xanthosine in the cytosol. 5'-nucleotidase (XMP) (EC 3.1.3.5), encoded by WP_076384772.1 or WP_076386797.1 or WP_084566413.1.
- 5-Phospho-alpha-D-ribose 1-diphosphate + Uracil → Diphosphate + UMP in the cytosol. Uracil phosphoribosyltransferase (EC 2.4.2.9), encoded by WP_076387725.1.
- H2O + UMP → Phosphate + Uridine in the cytosol. 5'-nucleotidase (UMP) (EC 3.1.3.5), encoded by WP_076384772.1 or WP_076386327.1 or WP_076386797.1 or WP_084566413.1.
- ATP + Uridine → ADP + H+ + UMP in the cytosol. Uridine kinase  ATPUridine (EC 2.7.1.48), encoded by WP_076387109.1.
- ATP + UMP ⇌ ADP + UDP in the cytosol. UMP kinase (EC 2.7.4.4), encoded by WP_076385889.1 or WP_076385893.1.
- GTP + Uridine → GDP + H+ + UMP in the cytosol. Uridine kinase (GTP:Uridine) (EC 2.7.1.48), encoded by WP_076386808.1 or WP_076387109.1.
- Cytosine + H+ + H2O → Ammonium + Uracil in the cytosol. Cytosine deaminase (EC 3.5.4.1), encoded by WP_076386820.1.
- ATP + CMP ⇌ ADP + CDP in the cytosol. Cytidylate kinase (CMP) (EC 2.7.4.25), encoded by WP_076385893.1.
- ATP + CDP ⇌ ADP + CTP in the cytosol. Nucleoside-diphosphate kinase (ATP:CDP) (EC 2.7.4.6), encoded by WP_076387597.1.
- CTP + H2O → CDP + H+ + Phosphate in the cytosol. Nucleoside-triphosphatase (CTP) (EC 3.6.1.5), encoded by WP_076387596.1.
- CDP + H+ + Phosphoenolpyruvate → CTP + Pyruvate in the cytosol. Pyruvate kinase(4) (EC 2.7.1.40), encoded by WP_076384127.1.
- CTP + H2O → CMP + H+ + Diphosphate in the cytosol. Nucleoside triphosphate pyrophosphorylase (ctp) (EC 3.6.1.8), encoded by WP_076387841.1.
- CTP + Reduced thioredoxin → DCTP + H2O + Oxidized thioredoxin in the cytosol. Ribonucleoside triphosphate reductase  CTP (EC 1.17.4.2), encoded by WP_076384528.1.
- ATP + DCDP ⇌ ADP + DCTP in the cytosol. Nucleoside-diphosphate kinase (ATP:dCDP) (EC 2.7.4.6), encoded by WP_076387597.1.
- DCTP + H2O → DCMP + H+ + Diphosphate in the cytosol. Nucleoside triphosphate pyrophosphorylase (dctp) (EC 3.6.1.65), encoded by WP_076387841.1.
- ATP + DCMP ⇌ ADP + DCDP in the cytosol. Cytidylate kinase (dCMP) (EC 2.7.4.25), encoded by WP_076385893.1.
- DCMP + H2O → Deoxycytidine + Phosphate in the cytosol. 5'-nucleotidase (dCMP) (EC 3.1.3.89), encoded by WP_076384772.1 or WP_076386797.1.
- Deoxycytidine + H+ + H2O → Deoxyuridine + Ammonium in the cytosol. Deoxycytidine deaminase (EC 3.5.4.5), encoded by WP_076388603.1.
- ATP + Deoxyuridine → ADP + DUMP + H+ in the cytosol. Deoxyuridine kinase (ATP:Deoxyuridine) (EC 2.7.1.21), encoded by WP_076386790.1.
- DUMP + H2O → Deoxyuridine + Phosphate in the cytosol. 5'-nucleotidase (dUMP) (EC 3.1.3.89), encoded by WP_076384772.1 or WP_076386327.1 or WP_076386797.1.
- DUMP + 5,10-Methylenetetrahydrofolate → 7,8-Dihydrofolate + DTMP in the cytosol. Thymidylate synthase (EC 2.1.1.45), encoded by WP_076388187.1.
- ATP + DTMP ⇌ ADP + DTDP in the cytosol. DTMP kinase (EC 2.7.4.9), no gene assigned.
- ATP + DTDP ⇌ ADP + DTTP in the cytosol. Nucleoside-diphosphate kinase (ATP:dTDP) (EC 2.7.4.6), encoded by WP_076387597.1.
- DTTP + H2O → DTMP + H+ + Diphosphate in the cytosol. Nucleoside triphosphate pyrophosphorylase (dttp) (EC 3.6.1.19), encoded by WP_076387841.1.
- DTMP + H2O → Phosphate + Thymidine in the cytosol. 5'-nucleotidase (dTMP) (EC 3.1.3.89), encoded by WP_076384772.1 or WP_076386327.1 or WP_076386797.1.
- ATP + Thymidine → ADP + DTMP + H+ in the cytosol. Thymidine kinase (ATP:thymidine) (EC 2.7.1.21), encoded by WP_076386790.1.
- ATP + DUMP ⇌ ADP + DUDP in the cytosol. Uridylate kinase (dUMP) (EC 2.7.4.9), encoded by WP_076385889.1 or WP_076385893.1.
- ATP + DUDP ⇌ ADP + DUTP in the cytosol. Nucleoside-diphosphate kinase (ATP:dUDP) (EC 2.7.4.6), encoded by WP_076387597.1.
- DUTP + H2O → DUMP + H+ + Diphosphate in the cytosol. DUTP diphosphatase (EC 3.6.1.23), encoded by WP_076386411.1 or WP_076387841.1.
- CDP + Reduced thioredoxin → DCDP + H2O + Oxidized thioredoxin in the cytosol. Ribonucleoside-diphosphate reductase (CDP) (EC 1.17.4.1), encoded by WP_076384678.1 or WP_076387352.1.
- GTP + 2 H2O → GMP + 2 H+ + 2 Phosphate in the cytosol. GTP diphosphohydrolase (EC 3.6.1.5), encoded by WP_076387129.1.
- GTP + H+ + H2O → Ammonium + XTP in the cytosol. GTP amine hydrolysis (spontaneous), spontaneous (no gene).
- H2O + XTP → H+ + Diphosphate + Xanthosine 5'-phosphate in the cytosol. Nucleoside triphosphate pyrophosphorylase (xtp) (EC 3.6.1.66), encoded by WP_076387558.1.
- ATP + GDP ⇌ ADP + GTP in the cytosol. Nucleoside-diphosphate kinase (ATP:GDP) (EC 2.7.4.6), encoded by WP_076387597.1.
- ATP + UDP ⇌ ADP + UTP in the cytosol. Nucleoside-diphosphate kinase (ATP:UDP) (EC 2.7.4.6), encoded by WP_076387597.1.
- H2O + UTP → H+ + Diphosphate + UMP in the cytosol. Nucleoside triphosphate pyrophosphorylase (utp) (EC 3.6.1.8), encoded by WP_076387841.1.
- Reduced thioredoxin + UTP → DUTP + H2O + Oxidized thioredoxin in the cytosol. Ribonucleoside triphosphate reductase  UTP (EC 1.17.4.2), encoded by WP_076384528.1.
- ATP + H+ + Nicotinate D-ribonucleotide ⇌ Deamino-NAD+ + Diphosphate in the cytosol. Nicotinate-nucleotide adenylyltransferase (EC 2.7.7.18), encoded by WP_076384886.1.
- CMP + H2O → Cytidine + Phosphate in the cytosol. 5'-nucleotidase (CMP) (EC 3.1.3.91), encoded by WP_076384772.1 or WP_076386797.1 or WP_084566413.1.
- Cytidine + H+ + H2O → Ammonium + Uridine in the cytosol. Cytidine deaminase (EC 3.5.4.5), encoded by WP_076388603.1.
- ATP + Cytidine → ADP + CMP + H+ in the cytosol. ATP:cytidine 5'-phosphotransferase (EC 2.7.1.48), encoded by WP_076387109.1.
- Cytidine + GTP → CMP + GDP + H+ in the cytosol. Cytidine kinase (GTP) (EC 2.7.1.48), encoded by WP_076386808.1 or WP_076387109.1.
- AMP + H2O → Adenosine + Phosphate in the cytosol. 5'-nucleotidase (AMP) (EC 3.1.3.5), encoded by WP_076384772.1 or WP_076386797.1 or WP_084566413.1.
- Adenosine + H+ + H2O → Inosine + Ammonium in the cytosol. Adenosine deaminase (EC 3.5.4.4), encoded by WP_076385865.1.
- Adenosine + ATP → ADP + AMP + H+ in the cytosol. Adenosine kinase (EC 2.7.1.74), encoded by WP_076384736.1 or WP_076387332.1 or WP_076387472.1.
- GTP + H2O → GDP + H+ + Phosphate in the cytosol. Nucleoside-triphosphatase (GTP) (EC 3.6.5.6), encoded by WP_076387596.1.
- GTP + H2O → GMP + H+ + Diphosphate in the cytosol. Nucleoside triphosphate pyrophosphorylase (gtp) (EC 3.6.1.8), encoded by WP_076386928.1 or WP_076387841.1.
- ATP + H2O → AMP + H+ + Diphosphate in the cytosol. Nucleoside triphosphate pyrophosphorylase (atp) (EC 3.6.1.8), encoded by WP_076387841.1.
- H+ + Phosphoenolpyruvate + UDP → Pyruvate + UTP in the cytosol. Pyruvate kinase(2) (EC 2.7.1.40), encoded by WP_076384127.1.
- GDP + H+ + Phosphoenolpyruvate → GTP + Pyruvate in the cytosol. Pyruvate kinase(3) (EC 2.7.1.40), encoded by WP_076384127.1.
- ADP + Reduced thioredoxin → DADP + H2O + Oxidized thioredoxin in the cytosol. Ribonucleoside-diphosphate reductase (ADP) (EC 1.17.4.1), encoded by WP_076384678.1 or WP_076387352.1.
- ATP + DAMP ⇌ ADP + DADP in the cytosol. Deoxyadenylate kinase (EC 2.7.4.3), encoded by WP_076385343.1 or WP_076387332.1.
- ATP + DADP ⇌ ADP + DATP in the cytosol. Nucleoside-diphosphate kinase (ATP:dADP) (EC 2.7.4.6), encoded by WP_076387597.1.
- DATP + H2O → DAMP + H+ + Diphosphate in the cytosol. Nucleoside triphosphate pyrophosphorylase (datp) (EC 3.6.1.19), encoded by WP_076387841.1.
- DAMP + H2O → Deoxyadenosine + Phosphate in the cytosol. 5'-nucleotidase (dAMP) (EC 3.1.3.89), encoded by WP_076384772.1 or WP_076386797.1.
- Deoxyadenosine + H+ + H2O → Deoxyinosine + Ammonium in the cytosol. Deoxyadenosine deaminase (EC 3.5.4.4), encoded by WP_076385865.1.
- GDP + Reduced thioredoxin → DGDP + H2O + Oxidized thioredoxin in the cytosol. Ribonucleoside-diphosphate reductase (GDP) (EC 1.17.4.1), encoded by WP_076384678.1 or WP_076387352.1.
- ATP + DGMP ⇌ ADP + DGDP in the cytosol. Deoxyguanylate kinase (dGMP:ATP) (EC 2.7.4.8), encoded by WP_076384335.1.
- ATP + DGDP ⇌ ADP + DGTP in the cytosol. Nucleoside-diphosphate kinase (ATP:dGDP) (EC 2.7.4.6), encoded by WP_076387597.1.
- DGTP + H2O → DGMP + H+ + Diphosphate in the cytosol. Nucleoside triphosphate pyrophosphorylase (dgtp) (EC 3.6.1.19), encoded by WP_076386928.1 or WP_076387841.1.
- DGMP + H2O → Deoxyguanosine + Phosphate in the cytosol. 5'-nucleotidase (dGMP) (EC 3.1.3.89), encoded by WP_076384772.1 or WP_076386797.1.
- DGTP + H2O → Deoxyguanosine + Inorganic triphosphate in the cytosol. Nucleoside triphosphate tripolyhydrolase (EC 3.1.5.1), encoded by WP_076387625.1.
- Reduced thioredoxin + UDP → DUDP + H2O + Oxidized thioredoxin in the cytosol. Ribonucleoside-diphosphate reductase (UDP) (EC 1.17.4.1), encoded by WP_076384678.1 or WP_076387352.1.
- ATP + Reduced thioredoxin → DATP + H2O + Oxidized thioredoxin in the cytosol. Ribonucleoside triphosphate reductase  ATP (EC 1.17.4.2), encoded by WP_076384528.1.
- GTP + Reduced thioredoxin → DGTP + H2O + Oxidized thioredoxin in the cytosol. Ribonucleoside triphosphate reductase  GTP (EC 1.17.4.2), encoded by WP_076384528.1.